# RNA biosynthesis > RNA polymerase II-dependent transcription > transcription initiation > TFIIa basal transcription factor heterodimer

Organism: Chenopodium quinoa
Source: MapMan bin assignment (PLAZA 5.0)

RNA biosynthesis > RNA polymerase II-dependent transcription > transcription initiation > TFIIa basal transcription factor heterodimer > large subunit (2):
- LOC110688362 (transcription initiation factor IIA large subunit-like)
- AUR62020038

RNA biosynthesis > RNA polymerase II-dependent transcription > transcription initiation > TFIIa basal transcription factor heterodimer > small subunit (2):
AUR62014838 LOC110706928

Identifier: 15.3.3.1
Parent bin: RNA biosynthesis > RNA polymerase II-dependent transcription > transcription initiation
Child terms with annotated genes: RNA biosynthesis > RNA polymerase II-dependent transcription > transcription initiation > TFIIa basal transcription factor heterodimer > large subunit (2); RNA biosynthesis > RNA polymerase II-dependent transcription > transcription initiation > TFIIa basal transcription factor heterodimer > small subunit (2)
